EMBL GEMs Helicobacter cetorum MIT 00 7128: Arginine and proline metabolism
Organism: Helicobacter cetorum MIT 00 7128
11 reactions and 6 genes.
The model file names no subsystems; reactions are grouped by the subsystem or pathway that their identifiers have in BiGG, VMH, KEGG or MetaCyc, so a group may be only a fragment of its pathway.

1. Adenosylmethionine decarboxylase, EC 4.1.1.50
   S-Adenosyl-L-methionine + H+ -> S-Adenosylmethioninamine + CO2  (cytosol)

2. Spermidine synthase, EC 2.5.1.16
   S-Adenosylmethioninamine + Putrescine -> 5-Methylthioadenosine + H+ + Spermidine  (cytosol)
   Genes: WP_014661571.1

3. Methylthioadenosine nucleosidase, EC 3.2.2.9
   5-Methylthioadenosine + H2O -> 5-Methylthio-D-ribose + Adenine  (cytosol)
   Genes: WP_014660624.1

4. Aminopeptidase (pro-gly)
   H2O + L-Prolinylglycine -> Glycine + L-Proline  (cytosol)
   Genes: WP_014661386.1

5. Proline dehydrogenase, EC 1.5.99.8
   FAD + L-Proline -> 1-Pyrroline-5-carboxylate + FADH2 + H+  (cytosol)
   Genes: WP_014660637.1

6. 1-pyrroline-5-carboxylate dehydrogenase, EC 1.5.1.12
   1-Pyrroline-5-carboxylate + 2 H2O + NAD+ -> L-Glutamate + H+ + NADH  (cytosol)
   Genes: WP_014660637.1

7. Pyrroline-5-carboxylate reductase, EC 1.5.1.2
   1-Pyrroline-5-carboxylate + 2 H+ + NADPH -> NADP+ + L-Proline  (cytosol)
   Genes: WP_014660767.1

8. Arginine decarboxylase, EC 4.1.1.19
   L-Arginine + H+ -> Agmatine + CO2  (cytosol)
   Genes: WP_014661628.1

9. Ornithine carbamoyltransferase, EC 2.1.3.3
   Carbamoyl phosphate + Ornithine <-> L-Citrulline + H+ + Phosphate  (cytosol)

10. Ornithine transaminase, EC 2.6.1.13
   2-Oxoglutarate + Ornithine -> L-Glutamate + L-Glutamate 5-semialdehyde  (cytosol)

11. L-glutamate 5-semialdehyde dehydratase (spontaneous)
   L-Glutamate 5-semialdehyde -> 1-Pyrroline-5-carboxylate + H+ + H2O  (cytosol)
   Genes: none (spontaneous)

Genes: WP_014661386.1, WP_014661628.1, WP_014660624.1, WP_014660637.1, WP_014660767.1, WP_014661571.1